MapMan bin: RNA processing > ribonuclease activities > RNA-dependent RNase P complex > component RPP38/POP3
Species: Physcomitrium patens
Database: MapMan bin assignment (PLAZA 5.0)
Identifier: 16.6.3.3
Parent bin: RNA processing > ribonuclease activities > RNA-dependent RNase P complex

Genes assigned to this bin (1):
- LOC112273372 (uncharacterized LOC112273372)
